Organism: Vagococcus martis. Proteins placed by automatic annotation (unreviewed entries).

Sub-pathway: IMP from 5-formamido-1-(5-phospho-D-ribosyl)imidazole-4-carboxamide
Step 1 of 1: IMP cyclohydrolase (EC 3.5.4.10); phosphoribosylaminoimidazolecarboxamide formyltransferase (EC 2.1.2.3). Genes: purH (BW731_09450, A0A1V4DJ00)
  IMP + H2O = 5-formamido-1-(5-phospho-D-ribosyl)imidazole-4-carboxamide [RHEA:18445]
  (6R)-10-formyltetrahydrofolate + 5-amino-1-(5-phospho-beta-D-ribosyl)imidazole-4-carboxamide = 5-formamido-1-(5-phospho-D-ribosyl)imidazole-4-carboxamide + (6S)-5,6,7,8-tetrahydrofolate [RHEA:22192]

Sub-pathway: N(1)-(5-phospho-D-ribosyl)glycinamide from 5-phospho-alpha-D-ribose 1-diphosphate
Step 1 of 2: amidophosphoribosyltransferase (EC 2.4.2.14). Genes: purF (BW731_09435, A0A1V4DIR5)
  5-phospho-beta-D-ribosylamine + L-glutamate + diphosphate = 5-phospho-alpha-D-ribose 1-diphosphate + L-glutamine + H2O [RHEA:14905]
Step 2 of 2: phosphoribosylamine--glycine ligase (EC 6.3.4.13). Genes: purD (BW731_09455, A0A1V4DIR2)
  5-phospho-beta-D-ribosylamine + glycine + ATP = N(1)-(5-phospho-beta-D-ribosyl)glycinamide + ADP + phosphate + H(+) [RHEA:17453]

Sub-pathway: N(2)-formyl-N(1)-(5-phospho-D-ribosyl)glycinamide from N(1)-(5-phospho-D-ribosyl)glycinamide (10-formyl THF route)
Step 1 of 1: phosphoribosylglycinamide formyltransferase 1 (EC 2.1.2.2). Genes: purN (BW731_09445, A0A1V4DIY2)
  N(1)-(5-phospho-beta-D-ribosyl)glycinamide + (6R)-10-formyltetrahydrofolate = N(2)-formyl-N(1)-(5-phospho-beta-D-ribosyl)glycinamide + (6S)-5,6,7,8-tetrahydrofolate + H(+) [RHEA:15053]

Sub-pathway: 5-amino-1-(5-phospho-D-ribosyl)imidazole from N(2)-formyl-N(1)-(5-phospho-D-ribosyl)glycinamide
Step 1 of 2: phosphoribosylformylglycinamidine synthase (EC 6.3.5.3). Genes: purL (BW731_09430, A0A1V4DIR0), purS (BW731_09420, A0A1V4DJ65)
  N(2)-formyl-N(1)-(5-phospho-beta-D-ribosyl)glycinamide + L-glutamine + ATP + H2O = 2-formamido-N(1)-(5-O-phospho-beta-D-ribosyl)acetamidine + L-glutamate + ADP + phosphate + H(+) [RHEA:17129]
Step 1 of 2: phosphoribosylformylglycinamidine synthase (EC 6.3.5.3); glutaminase (EC 3.5.1.2). Genes: purQ (BW731_09425, A0A1V4DIF8)
  N(2)-formyl-N(1)-(5-phospho-beta-D-ribosyl)glycinamide + L-glutamine + ATP + H2O = 2-formamido-N(1)-(5-O-phospho-beta-D-ribosyl)acetamidine + L-glutamate + ADP + phosphate + H(+) [RHEA:17129]
  L-glutamine + H2O = L-glutamate + NH4(+) [RHEA:15889]
Step 2 of 2: phosphoribosylformylglycinamidine cyclo-ligase (EC 6.3.3.1). Genes: purM (BW731_09440, A0A1V4DJI5)
  2-formamido-N(1)-(5-O-phospho-beta-D-ribosyl)acetamidine + ATP = 5-amino-1-(5-phospho-beta-D-ribosyl)imidazole + ADP + phosphate + H(+) [RHEA:23032]

Sub-pathway: 5-amino-1-(5-phospho-D-ribosyl)imidazole-4-carboxylate from 5-amino-1-(5-phospho-D-ribosyl)imidazole (N5-CAIR route)
Step 1 of 2: 5-(carboxyamino)imidazole ribonucleotide synthase (EC 6.3.4.18). Genes: purK (BW731_09405, A0A1V4DIQ5)
  5-amino-1-(5-phospho-beta-D-ribosyl)imidazole + hydrogencarbonate + ATP = 5-carboxyamino-1-(5-phospho-D-ribosyl)imidazole + ADP + phosphate + 2 H(+) [RHEA:19317]
Step 2 of 2: 5-(carboxyamino)imidazole ribonucleotide mutase (EC 5.4.99.18). Genes: purE (BW731_09400, A0A1V4DIZ0)
  5-carboxyamino-1-(5-phospho-D-ribosyl)imidazole + H(+) = 5-amino-1-(5-phospho-D-ribosyl)imidazole-4-carboxylate [RHEA:13193]

Sub-pathway: 5-amino-1-(5-phospho-D-ribosyl)imidazole-4-carboxamide from 5-amino-1-(5-phospho-D-ribosyl)imidazole-4-carboxylate
Step 1 of 2: phosphoribosylaminoimidazolesuccinocarboxamide synthase (EC 6.3.2.6). Genes: purC (BW731_09415, A0A1V4DIQ9)
  5-amino-1-(5-phospho-D-ribosyl)imidazole-4-carboxylate + L-aspartate + ATP = (2S)-2-[5-amino-1-(5-phospho-beta-D-ribosyl)imidazole-4-carboxamido]succinate + ADP + phosphate + 2 H(+) [RHEA:22628]
Step 2 of 2: adenylosuccinate lyase (EC 4.3.2.2). Genes: BW731_09410 (A0A1V4DIJ5)
  N(6)-(1,2-dicarboxyethyl)-AMP = fumarate + AMP [RHEA:16853]
  (2S)-2-[5-amino-1-(5-phospho-beta-D-ribosyl)imidazole-4-carboxamido]succinate = 5-amino-1-(5-phospho-beta-D-ribosyl)imidazole-4-carboxamide + fumarate [RHEA:23920]

Pathway: IMP biosynthesis via de novo pathway (purine metabolism) in Vagococcus martis.
